One subsystem of EMBL GEMs Pseudoxanthobacter soli DSM 19599, a genome-scale metabolic model of Pseudoxanthobacter soli DSM 19599: 3 reactions and 3 genes.
The model file names no subsystems; reactions are grouped by the subsystem or pathway that their identifiers have in BiGG, VMH, KEGG or MetaCyc, so a group may be only a fragment of its pathway.

reaction | equation | compartment | EC | gene rule | PMID
Glycerate kinase | ATP + (R)-Glycerate -> 3-Phospho-D-glycerate + ADP + H+ | cytosol | 2.7.1.31 | WP_073631010.1 | -
Glycolate dehydrogenase (NAD) | Glyoxylate + H+ + Nicotinamide adenine dinucleotide - reduced -> Glycolate + Nicotinamide adenine dinucleotide | cytosol | 1.1.1.79 | WP_073627665.1 or WP_084564844.1 | -
Glycolate dehydrogenase (NADP) | Glyoxylate + H+ + Nicotinamide adenine dinucleotide phosphate - reduced -> Glycolate + Nicotinamide adenine dinucleotide phosphate | cytosol | 1.1.1.79 | WP_073627665.1 | -

Subsystem: Glyoxylate Metabolism